MapMan bin: Solute transport > primary active transport > P-type ATPase superfamily > P4 family > phospholipid flippase complex > regulatory component ALIS
Species: Marchantia polymorpha
Database: MapMan bin assignment (PLAZA 5.0)
Identifier: 24.1.2.4.1.2
Parent bin: Solute transport > primary active transport > P-type ATPase superfamily > P4 family > phospholipid flippase complex

Genes assigned to this bin (1):
- Mapoly0009s0074
